One subsystem of iYLI647 (YeastsModels), a genome-scale metabolic model of Yarrowia lipolytica CLIB122: 25 reactions and 13 genes.

reaction | equation | compartment | EC | gene rule | PMID
isoleucine transaminase mitochondrial | 2_Oxoglutarate + L_Isoleucine <-> L_Glutamate + S 3 Methyl 2 oxopentanoate | mitochondrion | 2.6.1.42 | YALI0D01265g | -
leucine transaminase mitochondrial | 2_Oxoglutarate + L_Leucine <-> L_Glutamate + 4 Methyl 2 oxopentanoate | mitochondrion | 2.6.1.42, 2.6.1.6, 2.6.1.67 | YALI0D01265g | -
Isoleucyl tRNA synthetase | ATP + L_Isoleucine + tRNA Ile -> AMP + Diphosphate + L Isoleucyl tRNA Ile | cytoplasm | 6.1.1.5 | YALI0C10780g and YALI0A00264g | -
isoleucyl tRNA synthetase mitochondrial | ATP + L_Isoleucine + tRNA Ile -> AMP + Diphosphate + L Isoleucyl tRNA Ile | mitochondrion | 6.1.1.5 | YALI0C10780g and YALI0A00264g | -
Leucyl tRNA synthetase | ATP + L_Leucine + tRNA Leu -> AMP + Diphosphate + L Leucyl tRNA Leu | cytoplasm | 6.1.1.4 | (YALI0F02299g) or (YALI0E24607g) | -
leucyl tRNA synthetase mitochondrial | ATP + L_Leucine + tRNA Leu -> AMP + Diphosphate + L Leucyl tRNA Leu | mitochondrion | 6.1.1.4 | (YALI0F02299g) or (YALI0E24607g) | -
2 oxo 4 methyl 3 carboxypentanoate decarboxylation | H + 3 Carboxy 4 methyl 2 oxopentanoate -> CO2 + 4 Methyl 2 oxopentanoate | mitochondrion | 1.1.1.85 | YALI0D01265g | -
2 aceto 2 hydroxybutanoate synthase mitochondrial | H + Pyruvate + 2_Oxobutanoate -> CO2 + S 2 Aceto 2 hydroxybutanoate | mitochondrion | 2.2.1.6 | YALI0C09636g and YALI0C00253g | -
ketol acid reductoisomerase 2 Aceto 2 hydroxybutanoate mitochondrial | H + Nicotinamide adenine dinucleotide phosphate reduced + S 2 Aceto 2 hydroxybutanoate -> Nicotinamide adenine dinucleotide phosphate + R 2 3 Dihydroxy 3 methylpentanoate | mitochondrion | 1.1.1.86 | YALI0D03135g | -
dihydroxy acid dehydratase 2 3 dihydroxy 3 methylpentanoate mitochondrial | R 2 3 Dihydroxy 3 methylpentanoate -> H2O + S 3 Methyl 2 oxopentanoate | mitochondrion | 4.2.1.9 | YALI0C23408g | -
acetolactate synthase mitochondrial | H + 2 Pyruvate -> CO2 + S 2 Acetolactate | mitochondrion | 2.2.1.6 | YALI0C09636g and YALI0C00253g | -
acetohydroxy acid isomeroreductase mitochondrial | H + Nicotinamide adenine dinucleotide phosphate reduced + S 2 Acetolactate -> Nicotinamide adenine dinucleotide phosphate + R 2 3 Dihydroxy 3 methylbutanoate | mitochondrion | 1.1.1.383, 1.1.1.86 | YALI0D03135g | -
dihydroxy acid dehydratase 2 3 dihydroxy 3 methylbutanoate mitochondrial | R 2 3 Dihydroxy 3 methylbutanoate -> H2O + 3 Methyl 2 oxobutanoate | mitochondrion | 4.2.1.9 | YALI0C23408g | -
2 isopropylmalate synthase mitochondrial | H2O + Acetyl_CoA + 3 Methyl 2 oxobutanoate -> H + Coenzyme_A + 3 Carboxy 3 hydroxy 4 methylpentanoate | mitochondrion | 2.3.3.13 | YALI0B07447g | -
isoleucine transaminase | 2_Oxoglutarate + L_Isoleucine <-> L_Glutamate + S 3 Methyl 2 oxopentanoate | cytoplasm | 2.6.1.42 | YALI0D01265g | -
leucine transaminase | 2_Oxoglutarate + L_Leucine <-> L_Glutamate + 4 Methyl 2 oxopentanoate | cytoplasm | 2.6.1.42, 2.6.1.6, 2.6.1.67 | YALI0D01265g | -
valine transaminase | 2_Oxoglutarate + L_Valine <-> L_Glutamate + 3 Methyl 2 oxobutanoate | cytoplasm | 2.6.1.42, 2.6.1.6 | YALI0D01265g | -
2 isopropylmalate synthase | H2O + Acetyl_CoA + 3 Methyl 2 oxobutanoate -> H + Coenzyme_A + 3 Carboxy 3 hydroxy 4 methylpentanoate | cytoplasm | 2.3.3.13 | YALI0B07447g | -
2 isopropylmalate hydratase | H2O + 2_Isopropylmaleate <-> 3 Carboxy 3 hydroxy 4 methylpentanoate | cytoplasm | 4.2.1.33 | YALI0B01364g | -
3 isopropylmalate dehydrogenase | Nicotinamide adenine dinucleotide + 3 Carboxy 2 hydroxy 4 methylpentanoate -> H + 3 Carboxy 4 methyl 2 oxopentanoate + Nicotinamide adenine dinucleotide reduced | cytoplasm | 1.1.1.85 | - | -
2 Oxo 4 methyl 3 carboxypentanoate decarboxylation | H + 3 Carboxy 4 methyl 2 oxopentanoate -> CO2 + 4 Methyl 2 oxopentanoate | cytoplasm | 1.1.1.85 | YALI0D01265g | -
3 isopropylmalate dehydratase | 3 Carboxy 2 hydroxy 4 methylpentanoate <-> H2O + 2_Isopropylmaleate | cytoplasm | 4.2.1.33 | YALI0B01364g | -
Valyl tRNA synthetase | ATP + L_Valine + tRNA Val -> AMP + Diphosphate + L Valyl tRNA Val | cytoplasm | 6.1.1.9 | YALI0F20218g | -
valyl tRNA synthetase mitochondrial | ATP + tRNA Val + L_Valine -> AMP + Diphosphate + L Valyl tRNA Val | mitochondrion | 6.1.1.9 | YALI0F20218g | -
Acetyl-CoA:acetoacetyl-CoA transferase | Acetyl_CoA + Acetoacetate -> Acetate + Acetoacetyl_CoA | cytoplasm | 2.8.3.8, 2.8.3.9 | YALI00F26587g | -

Subsystem: Valine Leucine and Isoleucine Metabolism